Enterobactin biosynthesis in Kushneria sinocarnis

Class: Siderophore biosynthesis. Proteins placed by automatic annotation (unreviewed entries).

Member. Genes: C7446_0527 (A0A420WYY3)
  apo-[peptidyl-carrier protein] + CoA = holo-[peptidyl-carrier protein] + adenosine 3',5'-bisphosphate + H(+) [RHEA:46228]
  apo-[aryl-carrier protein] + CoA = holo-[aryl-carrier protein] + adenosine 3',5'-bisphosphate + H(+) [RHEA:48404]
